D-glucarate degradation in Pantoea vagans

Class: Carbohydrate acid metabolism. Proteins placed by automatic annotation (unreviewed entries).

Sub-pathway: 2,5-dioxopentanoate from D-glucarate
Step 1 of 2: glucarate dehydratase (EC 4.2.1.40). Genes: gudD (LK04_03375, A0A0U3UWE7)
  D-glucarate = 5-dehydro-4-deoxy-D-glucarate + H2O [RHEA:14573]
